A KEGG organism pathway
Organism: Stenotrophomonas rhizophila (Prokaryotes > Bacteria > other Gammaproteobacteria > Stenotrophomonas)
Derived from the reference map by orthology, which does not show that the pathway is active here.

[Reactions]
* Penicillin => 6-Aminopenicillanate. Penicillin + H2O <=> Carboxylate + 6-Aminopenicillanate (R02170, EC 3.5.1.11). Catalysed by penicillin G amidase: BAY15_1404.
* Penicillin => Penicilloic acid. Penicillin + H2O <=> Penicilloic acid (R06363, EC 3.5.2.6). Catalysed by beta-lactamase class A: BAY15_2889.

This pathway is Penicillin and cephalosporin biosynthesis - Stenotrophomonas rhizophila.
KEGG pathway srh00311
Class: Metabolism > Biosynthesis of other secondary metabolites
